CDP-diacylglycerol biosynthesis in Tepidiphilus thermophilus

Class: Phospholipid metabolism. Proteins placed by automatic annotation (unreviewed entries).

Sub-pathway: CDP-diacylglycerol from sn-glycerol 3-phosphate
Step 3 of 3: phosphatidate cytidylyltransferase (EC 2.7.7.41). Genes: Ga0061068_10763 (A0A0K6IWF9)
  a 1,2-diacyl-sn-glycero-3-phosphate + CTP + H(+) = a CDP-1,2-diacyl-sn-glycerol + diphosphate [RHEA:16229]
